Organism: Gluconacetobacter tumulisoli. Proteins placed by automatic annotation (unreviewed entries).

Sub-pathway: L-isoleucine from 2-oxobutanoate
Step 1 of 4: acetolactate synthase (EC 2.2.1.6). Genes: ilvN (HLH28_17010, A0A7W4KAA0), ilvB (HLH28_17005, A0A7W4KAG3)
  2 pyruvate + H(+) = (2S)-2-acetolactate + CO2 [RHEA:25249]
Step 2 of 4: ketol-acid reductoisomerase (NADP(+)) (EC 1.1.1.86); ketol-acid reductoisomerase [NAD(P)(+)] (EC 1.1.1.383). Genes: ilvC (HLH28_17015, A0A7W4KAE7)
  (2R)-2,3-dihydroxy-3-methylbutanoate + NADP(+) = (2S)-2-acetolactate + NADPH + H(+) [RHEA:22068]
  (2R,3R)-2,3-dihydroxy-3-methylpentanoate + NADP(+) = (S)-2-ethyl-2-hydroxy-3-oxobutanoate + NADPH + H(+) [RHEA:13493]
Step 3 of 4: dihydroxy-acid dehydratase (EC 4.2.1.9). Genes: ilvD (HLH28_13685, A0A7W4K971)
  (2R,3R)-2,3-dihydroxy-3-methylpentanoate = (S)-3-methyl-2-oxopentanoate + H2O [RHEA:27694]
  (2R)-2,3-dihydroxy-3-methylbutanoate = 3-methyl-2-oxobutanoate + H2O [RHEA:24809]
Step 4 of 4: branched-chain-amino-acid transaminase (EC 2.6.1.42). Genes: HLH28_05405 (A0A7W4K5Z1)
  L-leucine + 2-oxoglutarate = 4-methyl-2-oxopentanoate + L-glutamate [RHEA:18321]
  L-isoleucine + 2-oxoglutarate = (S)-3-methyl-2-oxopentanoate + L-glutamate [RHEA:24801]
  L-valine + 2-oxoglutarate = 3-methyl-2-oxobutanoate + L-glutamate [RHEA:24813]

Pathway: L-isoleucine biosynthesis (amino-acid biosynthesis) in Gluconacetobacter tumulisoli.
